beta-Lactam resistance - Paraburkholderia kururiensis
KEGG pathway phun01501
Organism: Paraburkholderia kururiensis (Prokaryotes > Bacteria > Betaproteobacteria > Paraburkholderia)
The steps and any description are KEGG's general ones. This genome's genes are matched to them by orthology.
Only part of this genome's gene assignments is listed here.
Class: Human Diseases > Drug resistance: antimicrobial

The beta-lactam antibiotics are the most widely used group of antibiotics, which exert their effect by interfering with the structural crosslinking of peptidoglycans in bacterial cell walls. Over the past decades, a rapid increase in the number of beta-lactam-resistant clinical isolates is observed. Bacterial resistance to beta-lactam antibiotics can be achieved by any of the following strategies: producing inactivating enzymes called beta-lactamases, altering the beta-lactam targets of penicillin-binding proteins (PBPs), reducing transport of beta-lactams into the periplasmic space via changes in porins, and using the mechanisms for exclusion of beta-lactams by way of efflux pumps. Resistance may result from intrinsic properties of organisms, through gene mutations, and through plasmid- and transposon-specified genes.

Interactions and regulation (reference wiring, genes placed by orthology)
- UDPMurNAc(oyl-L-Ala-D-gamma-Glu-L-Lys-D-Ala-D-Ala) inhibits U0042_06155 [ampR].
- nagZ indirectly inhibits U0042_06155 [ampR].
- bla inhibits beta-Lactam antibiotics.
- beta-Lactam antibiotics inhibits mrdA, U0042_16980 [ftsI]/U0042_28980 [ftsI] and U0042_13635 [acrA]/U0042_21800 [acrA]/U0042_28120 [acrA].

Genes
- nagZ (U0042_13925): beta-N-acetylhexosaminidase [K01207; EC 3.2.1.52]
- U0042_13635: efflux RND transporter periplasmic adaptor subunit [K03585]
- U0042_21800: efflux RND transporter periplasmic adaptor subunit [K03585]
- U0042_28120: efflux RND transporter periplasmic adaptor subunit [K03585]
- U0042_16980: penicillin-binding protein 2 [K03587; EC 3.4.16.4]
- U0042_28980: penicillin-binding protein 2 [K03587; EC 3.4.16.4]
- mrdA (U0042_19860): penicillin-binding protein 2 [K05515; EC 3.4.16.4]
- bla (U0042_06160): beta-lactamase class A [K17836; EC 3.5.2.6]
- U0042_06155: LysR family transcriptional regulator [K17850]
